Organism: Desulfoluna butyratoxydans. Proteins placed by automatic annotation (unreviewed entries).

Sub-pathway: D-ribose 5-phosphate from beta-D-ribopyranose
Step 1 of 2: D-ribose pyranase (EC 5.4.99.62). Genes: rbsD (MSL71_21490, A0A4U8YLI9)
  beta-D-ribopyranose = beta-D-ribofuranose [RHEA:25432]
Step 2 of 2: ribokinase (EC 2.7.1.15). Genes: rbsK (MSL71_21450, A0A4U8YKR7)
  D-ribose + ATP = D-ribose 5-phosphate + ADP + H(+) [RHEA:13697]

Pathway: D-ribose degradation (carbohydrate metabolism) in Desulfoluna butyratoxydans.
